Organism: Paramesorhizobium leguminum. Proteins placed by automatic annotation (unreviewed entries).

Sub-pathway: L-valine from pyruvate
Step 1 of 4: acetolactate synthase (EC 2.2.1.6). Genes: C7477_102191 (A0A318T6M5), C7477_102193 (A0A318T6R0)
  2 pyruvate + H(+) = (2S)-2-acetolactate + CO2 [RHEA:25249]
Step 2 of 4: ketol-acid reductoisomerase (NADP(+)) (EC 1.1.1.86); ketol-acid reductoisomerase [NAD(P)(+)] (EC 1.1.1.383). Genes: ilvC (C7477_102183, A0A318T6Q0)
  (2R)-2,3-dihydroxy-3-methylbutanoate + NADP(+) = (2S)-2-acetolactate + NADPH + H(+) [RHEA:22068]
  (2R,3R)-2,3-dihydroxy-3-methylpentanoate + NADP(+) = (S)-2-ethyl-2-hydroxy-3-oxobutanoate + NADPH + H(+) [RHEA:13493]
Step 3 of 4: dihydroxy-acid dehydratase (EC 4.2.1.9). Genes: ilvD (C7477_104134, A0A318T508)
  (2R)-2,3-dihydroxy-3-methylbutanoate = 3-methyl-2-oxobutanoate + H2O [RHEA:24809]
  (2R,3R)-2,3-dihydroxy-3-methylpentanoate = (S)-3-methyl-2-oxopentanoate + H2O [RHEA:27694]
Step 4 of 4: branched-chain-amino-acid transaminase (EC 2.6.1.42). Genes: ilvE (C7477_11493, A0A318SZ04)
  L-isoleucine + 2-oxoglutarate = (S)-3-methyl-2-oxopentanoate + L-glutamate [RHEA:24801]
  L-valine + 2-oxoglutarate = 3-methyl-2-oxobutanoate + L-glutamate [RHEA:24813]
  L-leucine + 2-oxoglutarate = 4-methyl-2-oxopentanoate + L-glutamate [RHEA:18321]

Pathway: L-valine biosynthesis (amino-acid biosynthesis) in Paramesorhizobium leguminum.
